# Carbapenem biosynthesis - Thiothrix lacustris
KEGG pathway tlc00332
Organism: Thiothrix lacustris (Prokaryotes > Bacteria > other Gammaproteobacteria > Thiothrix)
The steps and any description are KEGG's general ones. This genome's genes are matched to them by orthology.
Class: Metabolism > Biosynthesis of other secondary metabolites

Reactions:
  L-Glutamate => L-Glutamyl 5-phosphate. ATP + L-Glutamate <=> ADP + L-Glutamyl 5-phosphate (R00239, EC 2.7.2.11). Catalysed by glutamate 5-kinase: proB (RCF98_10360).
  L-Glutamyl 5-phosphate => L-Glutamate 5-semialdehyde. L-Glutamate 5-semialdehyde + Orthophosphate + NADP+ <=> L-Glutamyl 5-phosphate + NADPH + H+ (R03313, EC 1.2.1.41). Catalysed by glutamate-5-semialdehyde dehydrogenase: RCF98_16190.
